Organism: Citrus clementina
Source: MapMan bin assignment (PLAZA 5.0)

Genes assigned to this bin (1):
- LOC18038254 (delta(14)-sterol reductase)

MapMan bin: Lipid metabolism > phytosterol biosynthesis > plant sterol pathway > sterol delta14 reductase
Identifier: 5.5.1.3
Parent bin: Lipid metabolism > phytosterol biosynthesis > plant sterol pathway
